One subsystem of EMBL GEMs Nocardia cummidelens NBRC 100378, a genome-scale metabolic model of Nocardia cummidelens NBRC 100378: 3 reactions and 2 genes.
The model file names no subsystems; reactions are grouped by the subsystem or pathway that their identifiers have in BiGG, VMH, KEGG or MetaCyc, so a group may be only a fragment of its pathway.

reaction | equation | compartment | EC | gene rule | PMID
HPA permease | H+ [periplasm] + 3 Hydroxyphenylacetic acid [periplasm] => H+ [cytosol] + 3 Hydroxyphenylacetic acid [cytosol] | several | - | WP_063005243.1 | -
HPA monooxygenase | H+ + NADH + O2 + 3 Hydroxyphenylacetic acid => H2O + NAD+ + 3-4-Dihydroxyphenylacetate | cytosol | 1.14.14.9 | - | -
Phenylacetic acid transport via outer membrane porin | Phenylacetic acid [extracellular space] <=> Phenylacetic acid [periplasm] | several | - | WP_063005975.1 | -

Genes: WP_063005243.1, WP_063005975.1

Subsystem: Aromatic Acid Breakdown